AGORA2 Campylobacter lari RM2100: genome-scale metabolic model of Campylobacter lari RM2100 (version 2.01)
AGORA2 reconstructs the metabolism of human-associated microbes: drafts from KBase/ModelSEED refined with the DEMETER pipeline (Heinken et al. 2023, PMID 36658342).

The model has 1072 reactions, 1008 metabolites and 473 genes. Metabolites by compartment: cytosol 814, extracellular space 97, periplasm 97.

Subsystems (reactions, genes):
- Transport, periplasmatic: 193, 0
- Glycerophospholipid metabolism: 129, 13
- Exchange/demand reaction: 113, 100
- Fatty acid synthesis: 89, 7
- Nucleotide interconversion: 54, 27
- Lipopolysaccharide biosynthesis: 31, 14
- Folate metabolism: 30, 18
- Cell wall biosynthesis: 25, 20
- Reactions with no subsystem: 19, 8
- Biotin metabolism: 18, 9
- Peptide metabolism: 18, 5
- Arginine and proline metabolism: 17, 11
- Valine, leucine, and isoleucine metabolism: 16, 8
- Glycolysis/gluconeogenesis: 16, 14
- Terpenoid backbone biosynthesis: 14, 8
- Glycine, serine, alanine, and threonine metabolism: 13, 12
- Thiamine metabolism: 12, 13
- Vitamin B2 metabolism: 12, 14
- Histidine metabolism: 12, 10
- Citric acid cycle: 12, 16
- Vitamin B6 metabolism: 11, 9
- Purine synthesis: 11, 12
- Ubiquinone and other terpenoid-quinone biosynthesis: 11, 9
- Phenylalanine metabolism: 11, 11
- NAD metabolism: 11, 8
- CoA synthesis: 10, 8
- Purine catabolism: 10, 5
- Pyrimidine synthesis: 10, 14
- Methionine and cysteine metabolism: 10, 9
- Lysine metabolism: 9, 8
- Alanine and aspartate metabolism: 8, 10
- Heme synthesis: 8, 7
- Pentose phosphate pathway: 8, 7
- Pyruvate metabolism: 7, 8
- Glutamate metabolism: 7, 6
- Pyrimidine catabolism: 7, 4
- Aminosugar metabolism: 7, 7
- Tyrosine metabolism: 6, 7
- Propanoate metabolism: 6, 5
- Vitamin B12 metabolism: 6, 1
- Drug metabolism: 4, 1
- Cholesterol metabolism: 4, 3
- Tryptophan metabolism: 4, 3
- Fatty acid oxidation: 3, 5
- Pentose and glucuronate interconversions: 3, 3
- Galactose metabolism: 3, 4
- Tetrahydrobiopterin metabolism: 3, 2
- Fructose and mannose metabolism: 3, 3
- Sulfur metabolism: 3, 5
- ROS detoxification: 3, 4
- Glutathione metabolism: 2, 5
- Nucleotide sugar metabolism: 2, 0
- Urea cycle: 2, 1
- tRNA Charging: 2, 2
- Miscellaneous: 2, 2
- Benzoate degradation: 1, 1
- Aminobenzoate degradation: 1, 1
- Beta-alanine metabolism: 1, 1
- Nucleotide salvage pathway: 1, 1
- Glyoxylate and dicarboxylate metabolism: 1, 1
- Taurine and hypotaurine metabolism: 1, 1
- Oxidative phosphorylation: 1, 2
- Others: 1, 1
- Vitamin A metabolism: 1, 1
- Carbon fixation in photosynthetic organisms: 1, 1
- Selenoamino acid metabolism: 1, 1
- Bile acid synthesis: 1, 1

Biomass reaction biomass243: 0.0030965 10-Formyltetrahydrofolate + 0.0030965 2-Demethylmenaquinone 8 + 0.0030965 5-Methyltetrahydrofolate + 0.0030965 acyl carrier protein + 0.025011 Peptidoglycan polymer (n subunits) + 0.0030965 Adenosylcobalamin + 0.42793 L-alanine + 0.0030965 S-Adenosyl-L-methionine + 0.2467 L-arginine + 0.20083 L-asparagine + 0.20083 L-aspartate + 40.1102 ATP + 0.0030965 calcium(2+) + 0.0030965 Chloride + 0.010648 cardiolipin (tetraoctadecanoyl, n-C18:0) + 0.010648 cardiolipin (14-methyl-hexadecanoyl, anteiso-C17) + 0.010648 cardiolipin (15-methyl-hexadecanoyl, iso-C17) + 0.0030965 Coenzyme A + 0.0030965 Co2+ + 0.025011 core oligosaccharide lipid A + 0.084104 CTP + 0.0030965 Cu2+ + 0.076146 L-cysteine + 0.022555 dATP + 0.0094926 dCTP + 0.0094926 dGTP + DNA replication + 0.02504 dTDP-L-rhamnose + 0.022555 dTTP + 0.0030965 Flavin adenine dinucleotide oxidized + 0.0030965 Fe2+ + 0.0030965 Fe3+ + 0.21909 L-glutamine + 0.21909 L-glutamate + 0.50987 Glycine + 0.0030965 Reduced glutathione + 0.13541 GTP + 35.5403 Water + 0.079264 L-histidine + 0.2418 L-isoleucine + 0.0030965 potassium + 0.02504 KDO(2)-lipid IV(A) with laurate + 0.37539 L-leucine + 0.28544 L-lysine + 0.1278 L-methionine + 0.0030965 magnesium + 0.0030965 Mn2+ + 0.0030965 Menaquinone 8 + 0.0030965 Nicotinamide adenine dinucleotide + 0.0030965 Nicotinamide adenine dinucleotide phosphate + 0.010648 phosphatidylethanolamine (dioctadecanoyl, n-C18:0) + 0.010648 Phosphatidylethanolamine (14-methyl-hexadecanoyl, anteiso-C17) + 0.010648 Phosphatidylethanolamine (15-methyl-hexadecanoyl, iso-C17) + 0.010648 Phosphatidylglycerol (dioctadecanoyl, n-C18:0) + 0.010648 Phosphatidylglycerol (14-methyl-hexadecanoyl, anteiso-C17) + 0.010648 Phosphatidylglycerol (15-methyl-hexadecanoyl, iso-C17) + 0.15452 L-phenylalanine + 0.0030965 Protoheme + 0.18435 L-proline + Protein biosynthesis + 0.0030965 Putrescine + 0.0030965 Pyridoxal 5-phosphate + 0.0030965 Ubiquinone-8 + 0.0030965 Riboflavin + RNA transcription + 0.17946 L-serine + 0.0030965 Siroheme + 0.0030965 sulfate + 0.0030965 Spermidine + 0.0030965 5,6,7,8-Tetrahydrofolate + 0.0030965 Thiamine diphosphate + 0.21107 L-threonine + 0.047202 L-tryptophan + 0.12068 L-tyrosine + 0.025011 Undecaprenyl diphosphate + 0.090832 UTP + 0.35223 L-valine + 0.0030965 Zinc => 0.025011 Peptidoglycan polymer (n-1 subunits) + 40 ADP + 0.0030965 apoprotein + Produced biomass + 0.0030965 Cobinamide + 0.0030965 5,6-Dimethylbenzimidazole + 40 proton + 39.9969 hydrogenphosphate + 0.48461 Diphosphate